One subsystem of Path2Models BMID000000141885, a genome-scale metabolic model of Marinomonas sp. (strain MWYL1): 16 reactions and 20 genes.
The model assigns no subsystems; reactions are grouped by the KEGG pathway of their KEGG reaction, so a group may be only a fragment of its pathway. Arrows are two-way because the pipeline did not curate directions.

1. Acetyl-CoA:acetyl-CoA C-acetyltransferase, EC 2.3.1.16, 2.3.1.9
   CoA + acetoacetyl-CoA(4-) <=> 2 acetyl-CoA(4-)  (intracellular)
   Genes: Mmwyl1_3053 or Mmwyl1_3097
   KEGG R00238

2. 1-Deoxy-D-xylulose-5-phosphate pyruvate-lyase (carboxylating), EC 2.2.1.7
   H(+) + pyruvate + D-glyceraldehyde 3-phosphate <=> CO(2) + 1-deoxy-D-xylulose 5-phosphate(2-)  (intracellular)
   Genes: Mmwyl1_1145 or MetaCyc_GHKD_1155_MONOMER
   KEGG R05636

3. 1-Deoxy-D-xylulose-5-phosphate isomeroreductase, EC 1.1.1.267
   H(+) + NADPH + 1-deoxy-D-xylulose 5-phosphate(2-) <=> 2-C-methyl-D-erythritol 4-phosphate(2-) + NADP(+)  (intracellular)
   Genes: Mmwyl1_1278 or MetaCyc_GHKD_1288_MONOMER
   KEGG R05688

4. CTP: 2-C-Methyl-D-erythritol 4-phosphate cytidylyltransferase, EC 2.7.7.60
   H(+) + diphosphate(3-) + 4-CDP-2-C-methyl-D-erythritol(2-) <=> H(+) + 2-C-methyl-D-erythritol 4-phosphate(2-) + CTP(3-)  (intracellular)
   Genes: Mmwyl1_1301 or MetaCyc_GHKD_1311_MONOMER
   KEGG R05633

5. dimethyallyl diphosphate:NADP+ oxidoreductase, EC 1.17.1.2
   Dimethylallyl diphosphate + H2O + NADP(+) <=> H(+) + NADPH + 1-hydroxy-2-methyl-2-(E)-butenyl 4-diphosphate  (intracellular)
   Genes: Mmwyl1_4227 or MetaCyc_GHKD_4330_MONOMER
   KEGG R07219

6. (E)-4-hydroxy-3-methylbut-2-en-1-yl-diphosphate:oxidized ferredoxin oxidoreductase (hydrating), EC 1.17.7.1
   H(+) + 2-C-methyl-D-erythritol 2,4-cyclic diphosphate(2-) + 2 reduced ferredoxin <=> 2 oxidized ferredoxin + H2O + 1-hydroxy-2-methyl-2-(E)-butenyl 4-diphosphate  (intracellular)
   Genes: Mmwyl1_1356 or MetaCyc_GHKD_1371_MONOMER
   KEGG R08689

7. R08210, EC 1.17.1.2
   Dimethylallyl diphosphate + H2O + NAD(+) <=> H(+) + NADH(2-) + 1-hydroxy-2-methyl-2-(E)-butenyl 4-diphosphate  (intracellular)
   Genes: Mmwyl1_4227
   KEGG R08210

8. isopentenyl-diphosphate:NAD(P)+ oxidoreductase, EC 1.17.1.2
   H2O + NADP(+) + Isopentenyl diphosphate <=> H(+) + NADPH + 1-hydroxy-2-methyl-2-(E)-butenyl 4-diphosphate  (intracellular)
   Genes: Mmwyl1_4227 or MetaCyc_GHKD_4330_MONOMER
   KEGG R05884

9. isopentenyl-diphosphate:NAD+ oxidoreductase, EC 1.17.1.2
   H2O + NAD(+) + Isopentenyl diphosphate <=> H(+) + NADH(2-) + 1-hydroxy-2-methyl-2-(E)-butenyl 4-diphosphate  (intracellular)
   Genes: Mmwyl1_4227
   KEGG R08209

10. ATP:4-(Cytidine 5'-diphospho)-2-C-methyl-D-erythritol 2-phosphotransferase, EC 2.7.1.148
   H(+) + 4-CDP-2-C-methyl-D-erythritol 2-phosphate + ADP <=> 4-CDP-2-C-methyl-D-erythritol(2-) + ATP  (intracellular)
   Genes: Mmwyl1_3603 or MetaCyc_GHKD_3672_MONOMER
   KEGG R05634

11. 2-Phospho-4-(cytidine 5'-diphospho)-2-C-methyl-D-erythritol CMP-lyase (cyclizing), EC 4.6.1.12
   4-CDP-2-C-methyl-D-erythritol 2-phosphate <=> 2-C-methyl-D-erythritol 2,4-cyclic diphosphate(2-) + CMP  (intracellular)
   Genes: Mmwyl1_1302 or MetaCyc_GHKD_1312_MONOMER
   KEGG R05637

12. Isopentenyl-diphosphate delta3-delta2-isomerase, EC 5.3.3.2
   Dimethylallyl diphosphate <=> Isopentenyl diphosphate  (intracellular)
   KEGG R01123

13. GPPSYN-RXN, EC 2.5.1.1, 2.5.1.10, 2.5.1.29
   Dimethylallyl diphosphate + Isopentenyl diphosphate <=> Geranyl diphosphate + diphosphate(3-)  (intracellular)
   Genes: Mmwyl1_1146
   KEGG R01658

14. Geranyl-diphosphate:isopentenyl-diphosphate geranyltrans-transferase, EC 2.5.1.1, 2.5.1.10, 2.5.1.29
   Geranyl diphosphate + Isopentenyl diphosphate <=> diphosphate(3-) + Farnesyl diphosphate  (intracellular)
   Genes: Mmwyl1_1146
   KEGG R02003

15. (2E,6E)-farnesyl-diphosphate:isopentenyl-diphosphate cistransferase (adding 8 isopentenyl units), EC 2.5.1.31
   Farnesyl diphosphate + 8 Isopentenyl diphosphate <=> 8 diphosphate(3-) + Undecaprenyl diphosphate  (intracellular)
   Genes: Mmwyl1_1276 or MetaCyc_GHKD_1286_MONOMER
   KEGG R06447

16. (2E,6E)-farnesyl-diphosphate:isopentenyl-diphosphate farnesyltranstransferase (adding 5 isopentenyl units), EC 2.5.1.90
   Farnesyl diphosphate + 5 Isopentenyl diphosphate <=> 5 diphosphate(3-) + all-trans-Octaprenyl diphosphate  (intracellular)
   Genes: Mmwyl1_4239
   KEGG R09248

Subsystem: Terpenoid backbone biosynthesis